Organism: Oryza alta
Source: MapMan bin assignment (PLAZA 5.0)

Genes assigned to this bin (4):
GWHGAZTO009359 GWHGAZTO021748 GWHGAZTO061666 GWHGAZTO098808

MapMan bin: Chromatin organisation > DNA methylation > RNA-directed DNA methylation (RdDM) pathway > non-canonical RdDM pathway > protein factor (NERD)
Identifier: 12.5.1.15.1
Parent bin: Chromatin organisation > DNA methylation > RNA-directed DNA methylation (RdDM) pathway > non-canonical RdDM pathway
